# Naphthalene degradation - Trichothermofontia sichuanensis
KEGG pathway tsz00626
Organism: Trichothermofontia sichuanensis (Prokaryotes > Bacteria > Cyanobacteriota > Trichothermofontia)
Projected from a reference pathway through KEGG orthologs, so not all of it need apply to this organism.
Class: Metabolism > Xenobiotics biodegradation and metabolism

[Reactions]
* 1-Hydroxymethylnaphthalene => 1-Naphthaldehyde. 1-Hydroxymethylnaphthalene + NAD+ <=> 1-Naphthaldehyde + NADH + H+ (R06917, EC 1.1.1.1). Catalysed by acetaldehyde dehydrogenase / alcohol dehydrogenase: adhE (OOK60_15735).
* (2-Naphthyl)methanol => 2-Naphthaldehyde. (2-Naphthyl)methanol + NAD+ <=> 2-Naphthaldehyde + NADH + H+ (R06927, EC 1.1.1.1). Catalysed by acetaldehyde dehydrogenase / alcohol dehydrogenase: adhE.
